Lipoic acid metabolism - Pteronotus mesoamericanus (Parnell's mustached bat)
KEGG pathway ppam00785
Organism: Pteronotus mesoamericanus (Parnell's mustached bat) (Eukaryotes > Animals > Mammals > Chiroptera)
Projected from a reference pathway through KEGG orthologs, so not all of it need apply to this organism.
Class: Metabolism > Metabolism of cofactors and vitamins

Pyruvate oxidation, pyruvate => acetyl-CoA (module M00307, complete in this genome)
Step 1: Pyruvate + Thiamin diphosphate => 2-(alpha-Hydroxyethyl)thiamine diphosphate. Pyruvate + Thiamin diphosphate <=> 2-(alpha-Hydroxyethyl)thiamine diphosphate + CO2 (R00014, EC 1.2.4.1). Catalysed by pyruvate dehydrogenase E1 component subunit alpha: PDHA1 (129076931), PDHA2 (129085187); pyruvate dehydrogenase E1 component subunit beta: PDHB (129087923).
Step 2: 2-(alpha-Hydroxyethyl)thiamine diphosphate + Enzyme N6-(lipoyl)lysine <=> [Dihydrolipoyllysine-residue acetyltransferase] S-acetyldihydrolipoyllysine + Thiamin diphosphate (R03270, EC 1.2.4.1). Catalysed by pyruvate dehydrogenase E1 component subunit alpha: PDHA1, PDHA2; pyruvate dehydrogenase E1 component subunit beta: PDHB.
Step 3: [Dihydrolipoyllysine-residue acetyltransferase] S-acetyldihydrolipoyllysine => Acetyl-CoA + Enzyme N6-(dihydrolipoyl)lysine. Acetyl-CoA + Enzyme N6-(dihydrolipoyl)lysine <=> CoA + [Dihydrolipoyllysine-residue acetyltransferase] S-acetyldihydrolipoyllysine (R02569, EC 2.3.1.12). Catalysed by pyruvate dehydrogenase E2 component (dihydrolipoyllysine-residue acetyltransferase): DLAT (129085956).
- Alternative to steps 1-3: Pyruvate => Acetyl-CoA. Pyruvate + CoA + NAD+ <=> Acetyl-CoA + CO2 + NADH + H+ (R00209, EC 1.2.1.104). Catalysed by pyruvate dehydrogenase E1 component subunit alpha: PDHA1, PDHA2; pyruvate dehydrogenase E1 component subunit beta: PDHB; dihydrolipoyl dehydrogenase: DLD (129063351); pyruvate dehydrogenase E2 component (dihydrolipoyllysine-residue acetyltransferase): DLAT.
Step 4: Enzyme N6-(dihydrolipoyl)lysine <=> Enzyme N6-(lipoyl)lysine. Enzyme N6-(dihydrolipoyl)lysine + NAD+ <=> Enzyme N6-(lipoyl)lysine + NADH + H+ (R07618, EC 1.8.1.4). Catalysed by dihydrolipoyl dehydrogenase: DLD.

Glycine cleavage system (module M00621, complete in this genome)
Step 1: Glycine + Lipoylprotein <=> [Protein]-S8-aminomethyldihydrolipoyllysine + CO2 (R03425, EC 1.4.4.2). Catalysed by glycine cleavage system P protein (glycine dehydrogenase): GLDC (129078315).
Step 2: [Protein]-S8-aminomethyldihydrolipoyllysine + Tetrahydrofolate <=> Dihydrolipoylprotein + 5,10-Methylenetetrahydrofolate + Ammonia (R04125, EC 2.1.2.10). Catalysed by glycine cleavage system T protein (aminomethyltransferase): AMT (129087743).
Step 3: Dihydrolipoylprotein <=> Lipoylprotein. Dihydrolipoylprotein + NAD+ <=> Lipoylprotein + NADH + H+ (R03815, EC 1.8.1.4). Catalysed by dihydrolipoyl dehydrogenase: DLD.
Step 4: From the substrate of step 2: Glycine + Tetrahydrofolate => Ammonia + 5,10-Methylenetetrahydrofolate. Glycine + Tetrahydrofolate + NAD+ <=> 5,10-Methylenetetrahydrofolate + Ammonia + CO2 + NADH + H+ (R01221, EC 1.4.1.27). Catalysed by glycine cleavage system P protein (glycine dehydrogenase): GLDC; dihydrolipoyl dehydrogenase: DLD; glycine cleavage system T protein (aminomethyltransferase): AMT; glycine cleavage system H protein: GCSH (129075166).

Lipoic acid biosynthesis, eukaryotes, octanoyl-ACP => dihydrolipoyl-H (module M00882, complete in this genome)
Step 1: Octanoyl-[acp] => [Glycine cleavage system H]-N6-octanoyl-L-lysine. Octanoyl-[acp] + Glycine cleavage system H <=> [Glycine cleavage system H]-N6-octanoyl-L-lysine + Acyl-carrier protein (R12428, EC 2.3.1.181). Catalysed by lipoyl(octanoyl) transferase 2: LIPT2 (129072632).
Step 2: [Glycine cleavage system H]-N6-octanoyl-L-lysine => Dihydrolipoylprotein. [Glycine cleavage system H]-N6-octanoyl-L-lysine + [Fe-S] cluster scaffold protein carrying a [4Fe-4S]2+ cluster + 2 S-Adenosyl-L-methionine + 2 Reduced [2Fe-2S] ferredoxin + 8 H+ <=> Dihydrolipoylprotein + [Fe-S] cluster scaffold protein + 2 Hydrogen sulfide + 4 Fe2+ + 2 L-Methionine + 2 5'-Deoxyadenosine + 2 Oxidized [2Fe-2S] ferredoxin (R12424, EC 2.8.1.8). Catalysed by lipoyl synthase: LIAS (129077585).

Further reactions
- [Lipoyl-carrier protein E2]-N6-octanoyl-L-lysine => Enzyme N6-(dihydrolipoyl)lysine. [Lipoyl-carrier protein E2]-N6-octanoyl-L-lysine + [Fe-S] cluster scaffold protein carrying a [4Fe-4S]2+ cluster + 2 S-Adenosyl-L-methionine + 2 Reduced [2Fe-2S] ferredoxin + 8 H+ <=> Enzyme N6-(dihydrolipoyl)lysine + [Fe-S] cluster scaffold protein + 2 Hydrogen sulfide + 4 Fe2+ + 2 L-Methionine + 2 5'-Deoxyadenosine + 2 Oxidized [2Fe-2S] ferredoxin (R12423, EC 2.8.1.8). Catalysed by lipoyl synthase: LIAS.
- Links Enzyme N6-(dihydrolipoyl)lysine + 2-Methylpropanoyl-CoA and [Dihydrolipoyllysine-residue (2-methylpropanoyl)transferase] S-(2-methylpropanoyl)dihydrolipoyllysine. 2-Methylpropanoyl-CoA + Enzyme N6-(dihydrolipoyl)lysine <=> CoA + [Dihydrolipoyllysine-residue (2-methylpropanoyl)transferase] S-(2-methylpropanoyl)dihydrolipoyllysine (R02662, EC 2.3.1.168). Catalysed by 2-oxoisovalerate dehydrogenase E2 component (dihydrolipoyl transacylase): DBT (129063874).
- Links Enzyme N6-(dihydrolipoyl)lysine + (S)-2-Methylbutanoyl-CoA and [Dihydrolipoyllysine-residue (2-methylpropanoyl)transferase] S-(2-methylbutanoyl)dihydrolipoyllysine. (S)-2-Methylbutanoyl-CoA + Enzyme N6-(dihydrolipoyl)lysine <=> CoA + [Dihydrolipoyllysine-residue (2-methylpropanoyl)transferase] S-(2-methylbutanoyl)dihydrolipoyllysine (R03174, EC 2.3.1.168). Catalysed by 2-oxoisovalerate dehydrogenase E2 component (dihydrolipoyl transacylase): DBT.
- Links Enzyme N6-(dihydrolipoyl)lysine + 3-Methylbutanoyl-CoA and [Dihydrolipoyllysine-residue (2-methylpropanoyl)transferase] S-(3-methylbutanoyl)dihydrolipoyllysine. 3-Methylbutanoyl-CoA + Enzyme N6-(dihydrolipoyl)lysine <=> CoA + [Dihydrolipoyllysine-residue (2-methylpropanoyl)transferase] S-(3-methylbutanoyl)dihydrolipoyllysine (R04097, EC 2.3.1.168). Catalysed by 2-oxoisovalerate dehydrogenase E2 component (dihydrolipoyl transacylase): DBT.
- 2-Oxoglutarate + Thiamin diphosphate => 3-Carboxy-1-hydroxypropyl-ThPP. 2-Oxoglutarate + Thiamin diphosphate <=> 3-Carboxy-1-hydroxypropyl-ThPP + CO2 (R00621, EC 1.2.4.2). Catalysed by 2-oxoglutarate dehydrogenase E1 component: OGDH (129068931), OGDHL (129069678).
- 3-Carboxy-1-hydroxypropyl-ThPP + Enzyme N6-(lipoyl)lysine <=> [Dihydrolipoyllysine-residue succinyltransferase] S-succinyldihydrolipoyllysine + Thiamin diphosphate (R03316, EC 1.2.4.2). Catalysed by 2-oxoglutarate dehydrogenase E1 component: OGDH, OGDHL.
- Links Thiamin diphosphate + 3-Methyl-2-oxobutanoic acid and 2-Methyl-1-hydroxypropyl-ThPP. 3-Methyl-2-oxobutanoic acid + Thiamin diphosphate <=> 2-Methyl-1-hydroxypropyl-ThPP + CO2 (R07599, EC 1.2.4.4). Catalysed by 2-oxoisovalerate dehydrogenase E1 component subunit alpha: BCKDHA (129077652); 2-oxoisovalerate dehydrogenase E1 component subunit beta: BCKDHB (129067593).
- Links 2-Methyl-1-hydroxypropyl-ThPP + Enzyme N6-(lipoyl)lysine and Thiamin diphosphate + [Dihydrolipoyllysine-residue (2-methylpropanoyl)transferase] S-(2-methylpropanoyl)dihydrolipoyllysine. 2-Methyl-1-hydroxypropyl-ThPP + Enzyme N6-(lipoyl)lysine <=> [Dihydrolipoyllysine-residue (2-methylpropanoyl)transferase] S-(2-methylpropanoyl)dihydrolipoyllysine + Thiamin diphosphate (R07600, EC 1.2.4.4). Catalysed by 2-oxoisovalerate dehydrogenase E1 component subunit alpha: BCKDHA; 2-oxoisovalerate dehydrogenase E1 component subunit beta: BCKDHB.
- Links Thiamin diphosphate + 4-Methyl-2-oxopentanoate and 3-Methyl-1-hydroxybutyl-ThPP. 4-Methyl-2-oxopentanoate + Thiamin diphosphate <=> 3-Methyl-1-hydroxybutyl-ThPP + CO2 (R07601, EC 1.2.4.4). Catalysed by 2-oxoisovalerate dehydrogenase E1 component subunit alpha: BCKDHA; 2-oxoisovalerate dehydrogenase E1 component subunit beta: BCKDHB.
- Links 3-Methyl-1-hydroxybutyl-ThPP + Enzyme N6-(lipoyl)lysine and Thiamin diphosphate + [Dihydrolipoyllysine-residue (2-methylpropanoyl)transferase] S-(3-methylbutanoyl)dihydrolipoyllysine. 3-Methyl-1-hydroxybutyl-ThPP + Enzyme N6-(lipoyl)lysine <=> [Dihydrolipoyllysine-residue (2-methylpropanoyl)transferase] S-(3-methylbutanoyl)dihydrolipoyllysine + Thiamin diphosphate (R07602, EC 1.2.4.4). Catalysed by 2-oxoisovalerate dehydrogenase E1 component subunit alpha: BCKDHA; 2-oxoisovalerate dehydrogenase E1 component subunit beta: BCKDHB.
- Links Thiamin diphosphate + (S)-3-Methyl-2-oxopentanoic acid and 2-Methyl-1-hydroxybutyl-ThPP. (S)-3-Methyl-2-oxopentanoic acid + Thiamin diphosphate <=> 2-Methyl-1-hydroxybutyl-ThPP + CO2 (R07603, EC 1.2.4.4). Catalysed by 2-oxoisovalerate dehydrogenase E1 component subunit alpha: BCKDHA; 2-oxoisovalerate dehydrogenase E1 component subunit beta: BCKDHB.
- Links 2-Methyl-1-hydroxybutyl-ThPP + Enzyme N6-(lipoyl)lysine and Thiamin diphosphate + [Dihydrolipoyllysine-residue (2-methylpropanoyl)transferase] S-(2-methylbutanoyl)dihydrolipoyllysine. 2-Methyl-1-hydroxybutyl-ThPP + Enzyme N6-(lipoyl)lysine <=> [Dihydrolipoyllysine-residue (2-methylpropanoyl)transferase] S-(2-methylbutanoyl)dihydrolipoyllysine + Thiamin diphosphate (R07604, EC 1.2.4.4). Catalysed by 2-oxoisovalerate dehydrogenase E1 component subunit alpha: BCKDHA; 2-oxoisovalerate dehydrogenase E1 component subunit beta: BCKDHB.
- Thiamin diphosphate + 2-Oxoadipate => 4-Carboxy-1-hydroxybutyryl-ThPP. 2-Oxoadipate + Thiamin diphosphate <=> 4-Carboxy-1-hydroxybutyryl-ThPP + CO2 (R13166, EC 1.2.4.-). Catalysed by 2-oxoadipate dehydrogenase E1 component: DHTKD1 (129086799).
- 4-Carboxy-1-hydroxybutyryl-ThPP + Enzyme N6-(lipoyl)lysine <=> [Dihydrolipoyllysine-residue succinyltransferase] S-glutaryldihydrolipoyllysine + Thiamin diphosphate (R13167, EC 1.2.4.-). Catalysed by 2-oxoadipate dehydrogenase E1 component: DHTKD1.
- [Dihydrolipoyllysine-residue succinyltransferase] S-glutaryldihydrolipoyllysine => Enzyme N6-(dihydrolipoyl)lysine + Glutaryl-CoA. Glutaryl-CoA + Enzyme N6-(dihydrolipoyl)lysine <=> CoA + [Dihydrolipoyllysine-residue succinyltransferase] S-glutaryldihydrolipoyllysine (R02571, EC 2.3.1.61). Catalysed by 2-oxoglutarate dehydrogenase E2 component (dihydrolipoamide succinyltransferase): DLST (129065890).
- [Dihydrolipoyllysine-residue succinyltransferase] S-succinyldihydrolipoyllysine => Succinyl-CoA + Enzyme N6-(dihydrolipoyl)lysine. Succinyl-CoA + Enzyme N6-(dihydrolipoyl)lysine <=> CoA + [Dihydrolipoyllysine-residue succinyltransferase] S-succinyldihydrolipoyllysine (R02570, EC 2.3.1.61). Catalysed by 2-oxoglutarate dehydrogenase E2 component (dihydrolipoamide succinyltransferase): DLST.
- (R)-Lipoate => Lipoyl-AMP. ATP + (R)-Lipoate <=> Diphosphate + Lipoyl-AMP (R07770, EC 6.3.1.20). Catalysed by medium-chain acyl-CoA ligase / lipoate-activating enzyme: 129078111.

Modules complete in this genome
- Glycine cleavage system (M00621)
- Pyruvate oxidation, pyruvate => acetyl-CoA (M00307)
- Lipoic acid biosynthesis, eukaryotes, octanoyl-ACP => dihydrolipoyl-H (M00882)
